A KEGG organism pathway
Organism: Bdellovibrio sp. qaytius (Prokaryotes > Bacteria > Bdellovibrionota > Bdellovibrio)
Genes are placed on KEGG's reference pathway by orthology. The organism may not use every step.

Reactions
D-Glucose 1-phosphate => UDP-glucose. UTP + D-Glucose 1-phosphate <=> Diphosphate + UDP-glucose (R00289, EC 2.7.7.9). Catalysed by UTP--glucose-1-phosphate uridylyltransferase: CIK05_07065.
D-Glucose 1-phosphate <=> D-Glucose 6-phosphate (R08639, EC 5.4.2.2). Catalysed by phosphomannomutase / phosphoglucomutase: CIK05_00055.
D-Glucose 1-phosphate => CDP-glucose. CTP + D-Glucose 1-phosphate <=> Diphosphate + CDP-glucose (R00956, EC 2.7.7.33). Catalysed by glucose-1-phosphate cytidylyltransferase: rfbF (CIK05_07125).
D-Glucose 6-phosphate <=> D-Fructose 6-phosphate (R00771, EC 5.3.1.9). Catalysed by glucose-6-phosphate isomerase: CIK05_07080.

Name of this pathway: Starch and sucrose metabolism - Bdellovibrio sp. qaytius
KEGG pathway bdq00500
Class: Metabolism > Carbohydrate metabolism
